Organism: Bradyrhizobium oligotrophicum S58. Proteins placed by automatic annotation (unreviewed entries).

Sub-pathway: cob(II)yrinate a,c-diamide from precorrin-2 (aerobic route)
Step 9 of 10: hydrogenobyrinic acid a,c-diamide synthase (glutamine-hydrolyzing) (EC 6.3.5.9). Genes: cobB (S58_27930, M4Z633)
  hydrogenobyrinate + 2 L-glutamine + 2 ATP + 2 H2O = hydrogenobyrinate a,c-diamide + 2 L-glutamate + 2 ADP + 2 phosphate + 2 H(+) [RHEA:12544]

Sub-pathway: cob(II)yrinate a,c-diamide from sirohydrochlorin (anaerobic route)
Step 6 of 10: cobalt-precorrin-5B (C(1))-methyltransferase (EC 2.1.1.195). Genes: cbiD (S58_27920, M4Z5N1)
  Co-precorrin-5B + S-adenosyl-L-methionine = Co-precorrin-6A + S-adenosyl-L-homocysteine [RHEA:26285]

Sub-pathway: adenosylcobalamin from cob(II)yrinate a,c-diamide
Step 2 of 7: corrinoid adenosyltransferase (EC 2.5.1.17). Genes: S58_11190 (M4Z2A1)
  2 cob(II)yrinate a,c diamide + reduced [electron-transfer flavoprotein] + 2 ATP = 2 adenosylcob(III)yrinate a,c-diamide + 2 triphosphate + oxidized [electron-transfer flavoprotein] + 3 H(+) [RHEA:11528]
  2 cob(II)alamin + reduced [electron-transfer flavoprotein] + 2 ATP = 2 adenosylcob(III)alamin + 2 triphosphate + oxidized [electron-transfer flavoprotein] + 3 H(+) [RHEA:28671]
Step 2 of 7: corrinoid adenosyltransferase (EC 2.5.1.17). Genes: S58_27790 (M4ZRC7)
  2 cob(II)alamin + reduced [electron-transfer flavoprotein] + 2 ATP = 2 adenosylcob(III)alamin + 2 triphosphate + oxidized [electron-transfer flavoprotein] + 3 H(+) [RHEA:28671]
  2 cob(II)yrinate a,c diamide + reduced [electron-transfer flavoprotein] + 2 ATP = 2 adenosylcob(III)yrinate a,c-diamide + 2 triphosphate + oxidized [electron-transfer flavoprotein] + 3 H(+) [RHEA:11528]
Step 5 of 7: adenosylcobinamide-phosphate guanylyltransferase (EC 2.7.7.62); adenosylcobinamide kinase (EC 2.7.1.156). Genes: S58_27800 (M4Z6S7)
  adenosylcob(III)inamide phosphate + GTP + H(+) = adenosylcob(III)inamide-GDP + diphosphate [RHEA:22712]
  adenosylcob(III)inamide + ATP = adenosylcob(III)inamide phosphate + ADP + H(+) [RHEA:15769]
  adenosylcob(III)inamide + GTP = adenosylcob(III)inamide phosphate + GDP + H(+) [RHEA:15765]
Step 7 of 7: adenosylcobinamide-GDP ribazoletransferase (EC 2.7.8.26). Genes: cobS (S58_27750, M4Z6S4)
  alpha-ribazole 5'-phosphate + adenosylcob(III)inamide-GDP = adenosylcob(III)alamin 5'-phosphate + GMP + H(+) [RHEA:23560]
  alpha-ribazole + adenosylcob(III)inamide-GDP = adenosylcob(III)alamin + GMP + H(+) [RHEA:16049]

Not placed at a step:
Member: threonine-phosphate decarboxylase (EC 4.1.1.81). Genes: S58_27760 (M4Z6H9)
  O-phospho-L-threonine + H(+) = (R)-1-aminopropan-2-yl phosphate + CO2 [RHEA:11492]
Other members. Genes: cobD (S58_27770, M4Z5M0), S58_27870 (M4Z5M7), cobQ (S58_27780, M4Z622), S58_27880 (M4Z629), S58_27860 (M4Z6I8), S58_27910 (M4Z6J2), S58_27850 (M4Z6T1), S58_27890 (M4ZRD6)

Pathway: adenosylcobalamin biosynthesis (cofactor biosynthesis) in Bradyrhizobium oligotrophicum S58.
